Organism: Anthoceros agrestis
Source: MapMan bin assignment (PLAZA 5.0)

Genes assigned to this bin (1):
- AagrBONN_evm.TU.Sc2ySwM_344.4530

MapMan bin: Protein modification > phosphorylation > CAMK protein kinase superfamily > SNF1-related SnRK1 kinase complex > regulatory subunit gamma
Identifier: 18.4.5.1.3
Parent bin: Protein modification > phosphorylation > CAMK protein kinase superfamily > SNF1-related SnRK1 kinase complex
